# Rdh19
Organism: Mus musculus (translated from human by orthology)
Identifier: G5E8H9

Regulation collected from pathway and interaction resources:
1. Ar (Androgen receptor) regulates transcription of Rdh19 [HTRIdb; PMID 20610535]